FAD biosynthesis in Vireo altiloquus

Class: Cofactor biosynthesis. Proteins placed by automatic annotation (unreviewed entries).

Sub-pathway: FAD from FMN
Step 1 of 1: FAD synthase (EC 2.7.7.2). Genes: Flad1 (VIRALT_R03450, A0A7K5L8K5)
  FMN + ATP + H(+) = FAD + diphosphate [RHEA:17237]
